One subsystem of EMBL GEMs Mycobacterium tusciae DSM 44153, a genome-scale metabolic model of Mycobacterium tusciae DSM 44153: 3 reactions and 2 genes.
The model file names no subsystems; reactions are grouped by the subsystem or pathway that their identifiers have in BiGG, VMH, KEGG or MetaCyc, so a group may be only a fragment of its pathway.

1. Amidase, EC 3.5.1.4
   H2O + Acetamide → Acetate + Ammonium  (cytosol)
   Genes: WP_083125304.1

2. Choline dehydrogenase, EC 1.1.1.1
   Choline + Nicotinamide adenine dinucleotide → Betaine aldehyde + H+ + Nicotinamide adenine dinucleotide - reduced  (cytosol)
   Genes: WP_083123827.1

3. NH4OH dissociation
   H+ + Ammonium hydroxide ⇌ H2O + Ammonium  (cytosol)

Genes: WP_083125304.1, WP_083123827.1

Subsystem: Other Amino Acid Metabolism